4-hydroxyphenylacetate degradation in Burkholderia gladioli BSR3

Class: Aromatic compound metabolism. Proteins placed by automatic annotation (unreviewed entries).

Other members. Genes: bgla_1g15200 (F2LCC7)
